CTP biosynthesis via de novo pathway in Filifactor alocis ATCC 35896

Class: Pyrimidine metabolism. Proteins placed by automatic annotation (unreviewed entries).

Sub-pathway: UDP from UMP (UMPK route)
Step 1 of 1: UMP kinase (EC 2.7.4.22). Genes: pyrH (HMPREF0389_00107, D6GRA2)
  UMP + ATP = UDP + ADP [RHEA:24400]

Sub-pathway: CTP from UDP
Step 2 of 2: CTP synthase (glutamine hydrolyzing) (EC 6.3.4.2). Genes: pyrG (HMPREF0389_01131, D6GSP4)
  UTP + L-glutamine + ATP + H2O = CTP + L-glutamate + ADP + phosphate + 2 H(+) [RHEA:26426]
  L-glutamine + H2O = L-glutamate + NH4(+) [RHEA:15889]
  UTP + NH4(+) + ATP = CTP + ADP + phosphate + 2 H(+) [RHEA:16597]
